Organism: Quercus lobata
Source: ValleyoakCyc enzyme list, placed on PMN pathways by enzyme name (computationally predicted pathway/genome database)

Reaction steps:
1. 2 siderophore-bound Fe(III) + NADH => 2 siderophore-bound Fe(II) + NAD+ + H+ (EC 1.16.1.7)
   enzyme: Ferric-chelate reductase (NADH), encoded by QL04P018402, QL04P018419, QL04P018484, QL04P018487, QL04P018493, QL04P054298, QL04P054307, QL04P054333, QL09P013065, QL09P013073, QL09P013093, QL09P013105, QL10P007271, QL10P023888, QL10P025179, QL02P103996, QL02P104042, QL02P104068, QL02P104109
2. a siderophore-bound Fe(II) + H+ => a siderophore + Fe2+ (spontaneous)
3. 2 Fe2+ [out] => 2 Fe2+ [in] (location: extracellular space to cytosol)
   enzyme: iron regulated transporter, encoded by QL11P018188

Genes (20): QL04P018402, QL04P018419, QL04P018484, QL04P018487, QL04P018493, QL04P054298, QL04P054307, QL04P054333, QL09P013065, QL09P013073, QL09P013093, QL09P013105, FRO8, QL10P023888, QL10P025179, QL02P103996, QL02P104042, QL02P104068, QL02P104109, QL11P018188

The pathway described above is: iron reduction and absorption

Identifier: PWY-5934
Synonyms: Fe(III)-reduction; Fe(II) transport; Fe(III)-chelation and Fe(II) transport; strategy I iron uptake
Pathway class: Iron Metabolism
Evidence in the reference record: experimental
References: PMID 10067892, 11389759, 12084823

Summary (from the reference record of this pathway):
Iron deficiency effects all aspects of plant development especially photosynthesis, respiration, and growth processes. Though abundant in soil iron is frequently in an insoluble form and consequently plants have evolved several tightly regulated strategies to absorb this vital micronutrient. Chelation of Fe3+ by secreted molecules from the plant roots is one such strategy [PMID 17449639]. Under low Fe conditions an iron chelate reductase is induced wich reduce the Fe3+ to Fe2+. This is then taken into the plant by Fe-regulated transporters in the roots, this mechanism is wide spread in non graminaceous plants.
